Gut microbiome atlas model msp_0883: Exchange and demand reactions
Organism: [Clostridium] spiroforme (metagenomic species pangenome msp_0883)
144 reactions.

Boundary reactions, boundary, both ways: Cl-; Cu2+; Mg; Ca2+; H2; Fe2+; fe3; L-Alanine; L-Arginine; L-Asparagine; L-Aspartate; L-Cysteine; L-Glutamate; L-Glutamine; L-Histidine; L-Isoleucine; L-Leucine; L-Lysine; L-Methionine; L-Phenylalanine; L-Threonine; L-Tryptophan; L-Tyrosine; L-Valine; Glycine; L-Proline; Mn2+; Co2+; Folate; H+; Zn2+; L-Serine.
Boundary reactions, boundary, enters the system: Sulfate; Phosphate; D-Glucose; Adenosine; AMP; Deoxyadenosine; Deoxycytidine; Heme; HYXN; Inosine; LACT; Niacin; Pyridoxal; Riboflavin; Sucrose; Thymidine; Thyminose; Uracil; Uridine; PAN; D-Fructose; D-Mannose; Starch; N2.
Boundary reactions, boundary, leaves the system: NH3; H2O; Biomass; Butyrate; D-Lactate; Ethanol; Formate; L-Lactate; Propionate; CO2; Acetate; Succinate; (S,S)-2,3-Butanediol; BDOH; H2S; Acetaldehyde; Choline; Acetoacetate; Fumarate; Isovaleric acid.
Boundary reactions, boundary, closed by default: Nitrite; O2; Amylotriose; BIOT; Cytidine; Cytosine; D-Alanine; Deoxyguanosine; Deoxyinosine; Deoxyuridine; D-Ribose; D-Serine; Glycerol; GSH; Guanine; Homocysteine; L-Arabinose; L-Inositol; Maltose; Ornithine; PPi; XAN; 5'-Deoxyadenosine; BET; Calomide; Carnosine; Cbl; Citrate; Cys-Gly; Dulcose; Glycolaldehyde; Maltohexaose; Methanol; N-Acetyl-D-glucosamine; PM; Putrescine; Salicin; Sorbitol; Spermidine; Taurine; Thiamin; TRHL; Ursin; Oxidized glutathione; Adenine; Nicotinamide; D-Glutamate; N-Acetyl-D-mannosamine; Siroheme; Selenate; Menaquinone 7; 2-Demethylmenaquinone 8; Menaquinone 8; Ubiquinone-8; ABEE; Neu5Ac; indol; Nicotinamide ribonucleotide; 1,2-Diacyl-sn-glycerol dioctadecanoyl; Oxalate; beta D-Galactose; L-Fucose; Arabinan; Melibiose; Amylose; Melitose; H2O2; Sulfite.